Pathway: mTOR signaling pathway - Diuraphis noxia (Russian wheat aphid)
KEGG pathway dnx04150
Organism: Diuraphis noxia (Russian wheat aphid) (Eukaryotes > Animals > Insects > other Insecta)
Derived from the reference map by orthology, which does not show that the pathway is active here.
Class: Environmental Information Processing > Signal transduction

Interactions and regulation (reference wiring, genes placed by orthology):
- Key: -> activation, -| inhibition, => induced expression, =| repressed expression, --- binding, -+- dissociation, ..> indirect effect, -/- lost interaction, ... state change.
- mio group (mio, Nup44A, Wdr24, Wdr59, 107167492 [SEH1], 107163120 [SEC13], 107171497 [SEC13]) -| Nprl2/Nprl3/107169615 [DEPDC5]
- Nprl2/Nprl3/107169615 [DEPDC5] -| RagA-B
- RagA-B --- RagC-D
- 107166624 [SLC7A5]/107167642 [SLC7A5] --- CD98hc
- AMP -> AMPKalpha
- AMPKalpha -> Tsc1/gig (phosphorylation)
- AMPKalpha -| mTor (phosphorylation)
- Tsc1/gig -| 107164485 [RHEB]/107165464 [RHEB]
- 107164485 [RHEB]/107165464 [RHEB] -> mTor
- mTor --- Lst8; raptor; Tti1
- mTor -> 107162992 [CLIP1]; Lpin; 107172741 [RPS6KB] (phosphorylation)
- mTor -| Atg1 (phosphorylation)
- 107172741 [RPS6KB] -> eIF4B; RpS6 (phosphorylation)
- the complex of 107168948 [STK11] + Stlk + Mo25 -> AMPKalpha (phosphorylation)
- 107161566 [SLC38A9] -> Lamtor1/Lamtor4
- Lamtor1/Lamtor4 -> the complex of RagA-B + RagC-D
- the complex of RagA-B + RagC-D -> mTor
- Vha55 group (Vha55, Vha44, Vha26, Vha14-1, VhaSFD, 107169017 [ATPeV1A], 107169296 [ATPeV1D], 107166057 [ATPeV1E], 107162978 [ATPeV1H]) -> Lamtor1/Lamtor4
- Skp2 -| RagA-B (ubiquitination)
- wg group (wg, Wnt2, 107172197 [WNT1], 107168857 [WNT4], 107169996 [WNT5], 107171683 [WNT5], 107169001 [WNT16]) -> the complex of fz2/107167095 [FZD1_7] + 107164908 [LRP5_6]
- the complex of fz2/107167095 [FZD1_7] + 107164908 [LRP5_6] -> dsh
- fz2/107167095 [FZD1_7] --- 107164908 [LRP5_6]
- drk -> 107167452 [SOS]/107168346 [SOS]
- 107167452 [SOS]/107168346 [SOS] -> Ras85D
- Ras85D -> Raf
- Raf -> Dsor1 (phosphorylation)
- Dsor1 -> rl (phosphorylation)
- rl -> S6kII (phosphorylation)
- rl -| Tsc1/gig (phosphorylation)
- S6kII -| Tsc1/gig (phosphorylation)
- Pten -| Phosphatidylinositol-3,4,5-trisphosphate (phosphorylation)
- Phosphatidylinositol-3,4,5-trisphosphate -> Pdk1/107164540 [PDPK1]
- Pdk1/107164540 [PDPK1] -> Akt (phosphorylation)
- Akt -| Tsc1/gig (phosphorylation)
- 107172741 [RPS6KB] -| chico (phosphorylation)
- chico -> Pi3K92E/107166719 [PIK3R1_2_3]/107169693 [PIK3R1_2_3] (phosphorylation)
- Pi3K92E/107166719 [PIK3R1_2_3]/107169693 [PIK3R1_2_3] -> Phosphatidylinositol-3,4,5-trisphosphate
- Pi3K92E/107166719 [PIK3R1_2_3]/107169693 [PIK3R1_2_3] -> mTor (phosphorylation)
- mTor --- rictor
- mTor -> 107164866 [RHOA]/107164867 [RHOA]/107165831 [RHOA]; Pkc53E (phosphorylation)

Genes:
- 107166624: Y+L amino acid transporter 2-like [K13780]
- 107167642: large neutral amino acids transporter small subunit 1-like [K13780]
- CD98hc (107161396): neutral and basic amino acid transport protein rBAT [K06519]
- 107161566: sodium-coupled neutral amino acid transporter 9-like [K14995]
- 107169017: V-type proton ATPase catalytic subunit A [K02145; EC 7.1.2.2]
- Vha55 (107165980): V-type proton ATPase subunit B [K02147]
- Vha44 (107165452): V-type proton ATPase subunit C [K02148]
- 107169296: V-type proton ATPase subunit D-like [K02149]
- 107166057: V-type proton ATPase subunit E-like [K02150]
- Vha26 (107172011): V-type proton ATPase subunit E [K02150]
- Vha14-1 (107167145): V-type proton ATPase subunit F [K02151]
- 107162978: V-type proton ATPase subunit H-like [K02144]
- VhaSFD (107169467): V-type proton ATPase subunit H [K02144]
- Lamtor1 (107164838): uncharacterized protein LOC107164838 [K20397]
- Lamtor4 (107161841): ragulator complex protein LAMTOR4 [K20399]
- RagA-B (107162159): ras-related GTP-binding protein A [K16185]
- RagC-D (107161613): ras-related GTP-binding protein C [K16186]
- mio (107161808): WD repeat-containing protein mio-A-like [K20407]
- 107167492: nucleoporin seh1-A-like [K14299]
- Nup44A (107172268): nucleoporin seh1-A-like [K14299]
- Wdr24 (107166545): WD repeat-containing protein 24 [K20408]
- Wdr59 (107164329): WD repeat-containing protein 59 [K20409]
- 107163120: protein SEC13 homolog [K14004]
- 107171497: protein SEC13 homolog [K14004]
- 107169615: DEP domain-containing protein 5 [K20404]
- Nprl2 (107170163): nitrogen permease regulator 2-like protein [K20405]
- Nprl3 (107166483): nitrogen permease regulator 3-like protein [K20406]
- Skp2 (107162587): LOW QUALITY PROTEIN: S-phase kinase-associated protein 2 [K03875]
- raptor (107168561): regulatory-associated protein of mTOR [K07204]
- mTor (107162479): LOW QUALITY PROTEIN: serine/threonine-protein kinase mTOR-like [K07203; EC 2.7.11.1]
- Lst8 (107162404): target of rapamycin complex subunit lst8 [K08266]
- Tti1 (107171390): TELO2-interacting protein 1 homolog isoform X1 [K20403]
- 107162992: CAP-Gly domain-containing linker protein 1-like [K10421]
- Lpin (107161755): phosphatidate phosphatase LPIN3 isoform X1 [K15728; EC 3.1.3.4]
- Atg1 (107162961): serine/threonine-protein kinase unc-51 [K08269; EC 2.7.11.1]
- 107163772: eukaryotic translation initiation factor 4E-like [K03259]
- 107163960: eukaryotic translation initiation factor 4E-1B-like [K03259]
- 107163983: eukaryotic translation initiation factor 4E-like [K03259]
- 107165952: eukaryotic translation initiation factor 4E-like [K03259]
- eIF4EHP (107168065): eukaryotic translation initiation factor 4E type 2-like [K03259]
- 107172741: ribosomal protein S6 kinase beta-2-like [K04688; EC 2.7.11.1]
- eIF4B (107161905): eukaryotic translation initiation factor 4B [K03258]
- RpS6 (107162378): 40S ribosomal protein S6 [K02991]
- Stlk (107168096): STE20-related kinase adapter protein alpha [K08271]
- 107168948: serine/threonine-protein kinase STK11-like [K07298; EC 2.7.11.1]
- Mo25 (107166202): protein Mo25 [K08272]
- AMPKalpha (107165577): 5'-AMP-activated protein kinase catalytic subunit alpha-2 [K07198; EC 2.7.11.31]
- Tsc1 (107169785): hamartin isoform X1 [K07206]
- gig (107162272): tuberin [K07207]
- 107164485: GTP-binding protein Rheb homolog [K07208]
- 107165464: GTP-binding protein Rheb homolog isoform X1 [K07208]
- wg (107168913): protein wingless-like [K03209]
- 107172197: protein wingless-like [K03209]
- 107168857: protein Wnt-11b-like [K00408]
- 107169996: protein Wnt-5b-like [K00444]
- 107171683: protein Wnt-5a-like [K00444]
- Wnt2 (107166553): protein Wnt-2-like [K00572]
- 107169001: protein Wnt-16-like isoform X1 [K01558]
- 107167095: frizzled-2 [K02432]
- fz2 (107167939): frizzled-5 [K02375]
- 107164908: low-density lipoprotein receptor-related protein 5-like [K03068]
- dsh (107165836): segment polarity protein dishevelled homolog DVL-3 [K02353]
- 107166147: LIRP-like [K04526]
- 107169120: bombyxin C-2-like [K04526]
- drk (107166700): protein enhancer of sevenless 2B [K04364]
- 107167452: protein son of sevenless-like [K03099]
- 107168346: protein son of sevenless-like [K03099]
- Ras85D (107173957): GTPase HRas [K07827]
- Raf (107170145): raf homolog serine/threonine-protein kinase phl [K04365; EC 2.7.11.1]
- Dsor1 (107171279): dual specificity mitogen-activated protein kinase kinase dSOR1 [K04368; EC 2.7.12.2]
- rl (107171308): mitogen-activated protein kinase 1 [K04371; EC 2.7.11.24]
- S6kII (107161795): ribosomal protein S6 kinase 2 beta isoform X1 [K04373; EC 2.7.11.1]
- chico (107161961): insulin receptor substrate 1 [K16172]
- 107166719: phosphatidylinositol 3-kinase regulatory subunit gamma-like [K02649]
- 107169693: phosphatidylinositol 3-kinase regulatory subunit gamma-like [K02649]
- Pi3K92E (107164340): phosphatidylinositol 4,5-bisphosphate 3-kinase catalytic subunit delta isoform [K00922; EC 2.7.1.153]
- Pten (107172228): phosphatidylinositol 3,4,5-trisphosphate 3-phosphatase and dual-specificity protein phosphatase PTEN isoform X1 [K01110; EC 3.1.3.16, 3.1.3.48, 3.1.3.67]
- 107164540: 3-phosphoinositide-dependent protein kinase 1-like [K06276; EC 2.7.11.1]
- Pdk1 (107172502): 3-phosphoinositide-dependent protein kinase 1-like [K06276; EC 2.7.11.1]
- Akt (107167157): RAC serine/threonine-protein kinase [K04456; EC 2.7.11.1]
- rictor (107173646): rapamycin-insensitive companion of mTOR [K08267]
- 107164866: ras-like GTP-binding protein Rho1 [K04513]
- 107164867: ras-like GTP-binding protein Rho1 [K04513]
- 107165831: ras-like GTP-binding protein Rho1 [K04513]
- Pkc53E (107173460): calcium-dependent protein kinase C isoform X1 [K02677; EC 2.7.11.13]
